Organism: Saccharum spontaneum
Source: MapMan bin assignment (PLAZA 5.0)

Genes assigned to this bin (2):
- Sspon.04G0029340-1B
- Sspon.04G0029340-2C

MapMan bin: RNA processing > RNA modification > tRNA methylation > TRM8-TRM82 tRNA guanosine-methyltransferase complex > component TRM8
Identifier: 16.5.7.3.1
Parent bin: RNA processing > RNA modification > tRNA methylation > TRM8-TRM82 tRNA guanosine-methyltransferase complex
